Vesicle trafficking > post-Golgi trafficking > vacuolar protein sorting > regulatory factor (COV1)
Schrenkiella parvula, MapMan bin assignment (PLAZA 5.0)

Identifier: 22.3.3.3
Parent bin: Vesicle trafficking > post-Golgi trafficking > vacuolar protein sorting

Genes assigned to this bin (4):
- Sp1g32320
- Sp3g22390
- Sp3g31880
- Sp3g33410
